G1/S transition

Organism: Musa acuminata
Source: Plant Reactome R-MAC-9640887

Inferred computationally, by protein orthology, from the curated rice pathway; names of forms and residue numbers follow that pathway's proteins.

Parent pathway: Mitosis
Contains the pathways:
- Assembly of pre-replication complex (followed by: Activation of pre-replication complex)
- Activation of pre-replication complex

Steps in order:

(1) Activation of E2F:DP complex
Equation: DP:E2F:RBR → DP:E2F + Phospho-RBR
Location: nucleoplasm
Catalysed by: Phospho-CDKA:CycD, cyclin-dependent protein serine/threonine kinase activity (EC 2.7.11.22)
Where:
  DP:E2F:RBR = complex of DP, Homologues of E2F1, RBR
  DP = any of Ma03_g16730, Homologues of DP transcription factor
  Homologues of DP transcription factor = any of Ma05_g12270, Ma04_g21220
  Homologues of E2F1 = any of Ma10_g15850, Ma02_g22310, Ma06_g19570, Ma06_g08750
  RBR = any of Ma08_g00460, Ma06_g09810
  DP:E2F = complex of DP, Homologues of E2F1
  Phospho-RBR = any of phospho-Ma08_g00460, phospho-Ma06_g09810
  phospho-Ma08_g00460: with phosphorylated residue
  phospho-Ma06_g09810: with phosphorylated residue
  Phospho-CDKA:CycD = complex of CycD, Homologues of Phospho-CDKA-2
  CycD = any of Homologues of CycD2-1, Ma01_g00480, Homologues of CycD4-1
  Homologues of CycD2-1 = any of Ma10_g31250, Ma09_g28820, Ma07_g21470, Ma03_g05970
  Homologues of CycD4-1 = any of Ma06_g11730, Ma02_g24180, Ma07_g12680, Ma07_g20430, Ma10_g30180, Ma05_g20150, Ma03_g22120, Ma10_g19270, Ma10_g24920, Ma06_g03900, Ma09_g14500, Ma03_g06670, Ma05_g25350
  Homologues of Phospho-CDKA-2 = any of phospho-Ma04_g04730, phospho-Ma03_g27930, phospho-Ma04_g04740
  phospho-Ma04_g04730: with phosphorylated residue
  phospho-Ma03_g27930: with phosphorylated residue
  phospho-Ma04_g04740: with phosphorylated residue

Members (sub-pathways included) (55): MCM7, Ma00_g02630, Ma01_g00480, Ma01_g16970, Ma02_g19630, Ma02_g22310, Ma02_g24180, Ma03_g05970, Ma03_g06670, Ma03_g07630, Ma03_g16730, Ma03_g17950, Ma03_g22120, Ma03_g23560, Ma03_g27930, Ma04_g04730, Ma04_g04740, Ma04_g04850, Ma04_g14340, Ma04_g21220, Ma05_g12270, Ma05_g20150, Ma05_g23850, Ma05_g25350, Ma06_g03900, Ma06_g08750, Ma06_g09810, Ma06_g11730, Ma06_g15460, Ma06_g19570, Ma06_g25500, Ma06_g35730, Ma07_g12680, Ma07_g20430, Ma07_g21470, Ma08_g00460, Ma08_g26580, Ma08_g31710, Ma09_g09120, Ma09_g14500, Ma09_g22210, Ma09_g25670, Ma09_g27520, Ma09_g27530, Ma09_g28820, Ma10_g08030, Ma10_g10070, Ma10_g15850, Ma10_g19270, Ma10_g19360, Ma10_g24920, Ma10_g30180, Ma10_g30700, Ma10_g31250, Ma11_g11320